One subsystem of EMBL GEMs Pseudopelagicola gijangensis DSM 100564, a genome-scale metabolic model of Pseudopelagicola gijangensis DSM 100564: 17 reactions and 7 genes.
The model file names no subsystems; reactions are grouped by the subsystem or pathway that their identifiers have in BiGG, VMH, KEGG or MetaCyc, so a group may be only a fragment of its pathway.

1. 3,4DHBZt2
   3,4-Dihydroxybenzoate [extracellular space] ⇌ 3,4-Dihydroxybenzoate [periplasm]

2. 3-methylbutanoic acid transport via diffusion (extracellular to periplasm)
   3-Methylbutanoic acid [extracellular space] ⇌ 3-Methylbutanoic acid [periplasm]
   Genes: WP_073248676.1 or WP_083599336.1

3. 3OXOADPt LPAREN ex RPAREN
   3-Oxoadipate [extracellular space] ⇌ 3-Oxoadipate [periplasm]

4. 4-Hydroxybenzoate transport (extracellular)
   4-Hydroxybenzoate [extracellular space] ⇌ 4-Hydroxybenzoate [periplasm]
   Genes: WP_073248676.1 or WP_083599336.1

5. Arsenate transporter (extracellular to periplasm)
   Arsenate [extracellular space] ⇌ Arsenate [periplasm]
   Genes: WP_073248676.1 or WP_083599336.1

6. Benzoate transport via diffusion (extracellular to periplasm)
   Benzoate [extracellular space] ⇌ Benzoate [periplasm]
   Genes: WP_073248676.1 or WP_083599336.1

7. Fe-enterobactin transport via ton system (extracellular)
   Fe-enterobactin [extracellular space] + H+ [periplasm] → H+ [cytosol] + Fe-enterobactin [periplasm]

8. Guanine transport via diffusion (extracellular to periplasm)
   Guanine [extracellular space] ⇌ Guanine [periplasm]
   Genes: WP_073248676.1 or WP_083599336.1

9. 4-hydroxyphenylacetate transport via diffusion (extracellular to periplasm)
   4-Hydroxyphenylacetate [extracellular space] ⇌ 4-Hydroxyphenylacetate [periplasm]
   Genes: WP_073257062.1

10. KDO(2)-lipid IV A transport via vector (periplasm to extracellular)
   KDO(2)-lipid IV(A) [periplasm] → KDO(2)-lipid IV(A) [extracellular space]

11. Oxalate:Formate antiporter (extracellular to periplasm)
   Oxalate [extracellular space] ⇌ Oxalate [periplasm]
   Genes: WP_073248676.1 or WP_083599336.1

12. Salmochelin S4 Fe III transport via ton system extracellular
   H+ [periplasm] + Salmochelin-S4-Fe-III [extracellular space] → H+ [cytosol] + Salmochelin-S4-Fe-III [periplasm]

13. Toluene  outer membrane porin transport
   Toluene [extracellular space] ⇌ Toluene [periplasm]
   Genes: WP_073248676.1 or WP_083599336.1

14. Novobiocin transport via diffusion (extracellular to periplasm)
   Novobiocin [extracellular space] ⇌ Novobiocin [periplasm]
   Genes: none (spontaneous)

15. Novobiocin transport via TolC system
   H+ [periplasm] + Novobiocin [periplasm] → H+ [cytosol] + Novobiocin [extracellular space]
   Genes: (WP_073250876.1 and WP_073256457.1 and WP_073256460.1) or (WP_073250876.1 and WP_073256460.1 and WP_083599187.1)

16. Rifampin transport via diffusion (extracellular to periplasm)
   Rifampin [extracellular space] ⇌ Rifampin [periplasm]
   Genes: none (spontaneous)

17. Rifampin transport via TolC system
   H+ [periplasm] + Rifampin [periplasm] → H+ [cytosol] + Rifampin [extracellular space]
   Genes: (WP_073250876.1 and WP_073256457.1 and WP_073256460.1) or (WP_073250876.1 and WP_073256460.1 and WP_083599187.1)

Genes: WP_073248676.1, WP_083599336.1, WP_073257062.1, WP_073250876.1, WP_073256457.1, WP_073256460.1, WP_083599187.1

Subsystem: Transport, Outer Membrane